Threonine degradation

Organism: Solanum lycopersicum
Source: Plant Reactome R-SLY-1119271; GO: L-threonine catabolic process (GO:0006567)

Inferred computationally, by protein orthology, from the curated rice pathway; names of forms and residue numbers follow that pathway's proteins.

Parent pathway: Amino acid catabolism

Steps (the source gives no order):

Reaction 1: Methylglyoxal formation from amino acetone
Inputs: aminoacetone [cytosol] + H2O + O2 [cytosol]
Outputs: NH3 [cytosol] + H2O2 [cytosol] + MGXL [cytosol]
Catalyst: Solyc09g090490.2 [cytosol], primary methylamine oxidase activity (EC 1.4.3.21)
Where:
  MGXL = methylglyoxal

Reaction 2: Threonine to glycine formation
Inputs: L-Thr
Outputs: Gly + CH3CHO
Compartment: cytosol
Catalyst: LOC101247807, L-allo-threonine aldolase activity (EC 4.1.2.49)
Where:
  L-Thr = L-threonine zwitterion
  Gly = glycine zwitterion
  CH3CHO = acetaldehyde

Participating genes (2): LOC101247807, Solyc09g090490.2